Organism: Acidiphilium multivorum AIU301. Proteins placed by automatic annotation (unreviewed entries).

Sub-pathway: xanthine from guanine
Step 1 of 1: guanine deaminase (EC 3.5.4.3). Genes: guaD (ACMV_07480, F0J4P3)
  guanine + H2O + H(+) = xanthine + NH4(+) [RHEA:14665]

Pathway: guanine degradation (purine metabolism) in Acidiphilium multivorum AIU301.
